Gut microbiome atlas model msp_0672, a genome-scale metabolic model of unclassified Opitutae (metagenomic species pangenome msp_0672): subsystems with one or two reactions
The model file names no subsystems; reactions are grouped by the subsystem or pathway that their identifiers have in BiGG, VMH, KEGG or MetaCyc, so a group may be only a fragment of its pathway.

(aminomethyl)phosphonate degradation
1. Pyrophosphate phosphohydrolase (rxn00001), EC 3.6.1.1
   H2O + PPi => 2 Phosphate + 2 H+  (cytosol)

superoxide radicals degradation
1. Superoxide:superoxide oxidoreductase (rxn00206), EC 1.15.1.1
   2 O2- => O2 + H2O2  (cytosol)

D-Alanine metabolism
1. L-Alanine racemase (rxn00283), EC 5.1.1.1
   L-Alanine <=> D-Alanine  (cytosol)
2. D-AlanineD-Alanine ligase (ADP-forming) (rxn00851), EC 6.3.2.4
   ATP + 2 D-Alanine => ADP + Phosphate + H+ + Ala-Ala  (cytosol)

superpathway of chorismate metabolism
1. GTP 7,8-8,9-dihydrolase (rxn00299), EC 3.5.4.16
   H2O + GTP => Formate + H+ + 7,8-Dihydroneopterin 3'-triphosphate  (cytosol)

S-methyl-5-thio-alpha-D-ribose 1-phosphate degradation II
1. O-Acetyl-L-homoserine acetate-lyase (adding methanethiol) (rxn00453), EC 2.5.1.49, 4.2.99.10
   MTTL + O-Acetyl-L-homoserine => Acetate + L-Methionine + H+  (cytosol)

Steroid biosynthesis
1. Farnesyl-diphosphate:farnesyl-diphosphate farnesyltransferase (rxn00498), EC 2.5.1.21
   2 Farnesyldiphosphate => PPi + Presqualene diphosphate  (cytosol)
2. Presqualene diphosphate:farnesyl-diphosphate farnesyltransferase (rxn02062), EC 2.5.1.21
   NADPH + H+ + Presqualene diphosphate => NADP + PPi + Supraene  (cytosol)

pentose phosphate pathway (oxidative branch) I
1. D-Glucose-6-phosphate:NADP+ 1-oxoreductase (rxn00604), EC 1.1.1.49
   NADP + D-glucose-6-phosphate <=> NADPH + H+ + 6-phospho-D-glucono-1-5-lactone  (cytosol)

sorbitol biosynthesis II
1. D-Glucose:D-fructose oxidoreductase (rxn00633), EC 1.1.99.28
   D-Glucose + D-Fructose => Gluconolactone + Sorbitol  (cytosol)

beta-alanine biosynthesis II
1. Propanoate:CoA ligase (AMP-forming) (rxn00674), EC 6.2.1.17, 6.2.1.1
   ATP + CoA + H+ + Propionate => PPi + AMP + Propionyl-CoA  (cytosol)

glycerol degradation V
1. Phosphoenolpyruvate:glycerone phosphotransferase (rxn00745), EC 2.7.1.121
   Phosphoenolpyruvate + Glycerone => Pyruvate + Glycerone-phosphate  (cytosol)

Carbon fixation in photosynthetic organisms
1. D-Fructose 6-phosphate:D-glyceraldehyde-3-phosphate glycolaldehyde (rxn00785), EC 2.2.1.1
   D-fructose-6-phosphate + Glyceraldehyde3-phosphate <=> D-Xylulose5-phosphate + D-Erythrose4-phosphate  (cytosol)
2. Sedoheptulose 1,7-bisphosphate D-glyceraldehyde-3-phosphate-lyase (rxn01334), EC 4.1.2.13
   Sedoheptulose 1,7-bisphosphate <=> Glycerone-phosphate + D-Erythrose4-phosphate  (cytosol)

Synthesis and degradation of ketone bodies
1. (S)-3-Hydroxy-3-methylglutaryl-CoA acetoacetate-lyase (rxn00991), EC 4.1.3.4
   HMG-CoA <=> Acetyl-CoA + Acetoacetate  (cytosol)

superpathway of (Kdo)2-lipid A biosynthesis
1. D-Arabinose-5-phosphate ketol-isomerase (rxn01117), EC 5.3.1.13
   D-Arabinose5-phosphate <=> D-Ribulose5-phosphate  (cytosol)

succinoglycan biosynthesis
1. UDP galactose:undecaprenyl-phosphate galactose phosphotransferase (rxn01119), EC 2.7.8.6
   UDP-galactose + Undecaprenylphosphate <=> UMP + alpha-D-Galactosyl-diphosphoundecaprenol  (cytosol)

L-idonate degradation
1. D-Gluconate:NAD+ 5-oxidoreductase (rxn01276), EC 1.1.1.69
   NADH + H+ + 5-Dehydrogluconate => NAD + GLCN  (cytosol)
2. D-Gluconate:NADP+ 5-oxidoreductase (rxn01278), EC 1.1.1.69
   NADPH + H+ + 5-Dehydrogluconate => NADP + GLCN  (cytosol)

sedoheptulose bisphosphate bypass
1. ATP:Sedoheptulose 7-phosphate 1-phosphotransferase (rxn01343), EC 2.7.1.11
   ATP + Sedoheptulose7-phosphate => ADP + Sedoheptulose 1,7-bisphosphate  (cytosol)

L-lysine biosynthesis I
1. L-Aspartate-4-semialdehyde hydro-lyase (adding pyruvate and (rxn01644), EC 4.2.1.52
   Pyruvate + L-Aspartate4-semialdehyde => 2 H2O + H+ + Dihydrodipicolinate  (cytosol)

C5-Branched dibasic acid metabolism
1. Itaconate:CoA ligase (ADP-forming) (rxn01731), EC 6.2.1.5
   ATP + CoA + Itaconate <=> ADP + Phosphate + Itaconyl-CoA  (cytosol)

Tyrosine metabolism
1. 4-Hydroxyphenylacetate:CoA ligase (AMP-forming) (rxn01946), EC 6.2.1.30, 6.2.1.-
   ATP + CoA + H+ + 4-Hydroxyphenylacetate => PPi + AMP + 4-Hydroxyphenylacetyl-CoA  (cytosol)
2. 3,4-Dihydroxyphenylethyleneglycol:NAD+ oxidoreductase (rxn03333), EC 1.1.1.1
   NADH + H+ + 3,4-Dihydroxymandelaldehyde => NAD + 3,4-Dihydroxyphenylethyleneglycol  (cytosol)

Penicillin and cephalosporin biosynthesis
1. Cephalosporin-C acetylhdrolase (rxn02196), EC 3.1.1.41
   H2O + Cephalosporin C => Acetate + H+ + Deacetylcephalosporin C  (cytosol)

superpathway of seleno-compound metabolism
1. O3-Acetyl-L-serine acetate-lyase (adding hydrogen sulfide) (rxn02571), EC 2.5.1.47
   O-Acetyl-L-serine + Selenide <=> Acetate + H+ + Selenocysteine  (cytosol)

Caprolactam degradation
1. epsilon-Caprolactone lactonohydrolase (rxn02663), EC 3.1.1.17
   H2O + 2-Oxepanone => H+ + 6-Hydroxyhexanoate  (cytosol)

catechol degradation to beta-ketoadipate
1. 2,5-Dihydro-5-oxofuran-2-acetate lyase (decyclizing) (rxn02782), EC 5.5.1.1
   Muconolactone <=> H+ + cis,cis-Muconate  (cytosol)

D-Arginine and D-ornithine metabolism
1. D-threo-2,4-diaminopentanoate:NADP+ oxidoreductase(phosphorylating) (rxn02931), EC 1.2.1.12, 1.4.1.12
   H2O + NADP + 2,4-Diaminopentanoate <=> NADPH + NH3 + H+ + 2-Amino-4-oxopentanoate  (cytosol)

enterobacterial common antigen biosynthesis
1. dTDP-4-amino-4,6-dideoxy-D-galactose:2-oxoglutarate aminotransferase (rxn03066), EC 2.6.1.59, 2.6.1.33
   2-Oxoglutarate + dTDP-4-amino-4,6-dideoxy-D-galactose => L-Glutamate + dTDP-4-oxo-6-deoxy-D-glucose  (cytosol)
2. UDP-N-acetylglucosamine:undecaprenylphosphate N-acetylglucosamine -1-phosphate transferase (rxn08040), EC 2.7.8.33
   UDP-N-acetylglucosamine + Undecaprenylphosphate <=> UMP + Undecaprenyl diphospho N-acetyl-glucosamine  (cytosol)

lactose degradation II
1. 3-Ketolactose galactohydrolase (rxn03273), EC 3.2.1.23
   H2O + 3-Ketolactose => beta-D-Glucose + 3-Keto-beta-D-galactose  (cytosol)

Selenocompound metabolism
1. Selenocystathionine L-homocysteine-lyase (deaminating) (rxn03379), EC 4.4.1.8
   H2O + Selenocystathionine => NH3 + Pyruvate + Selenohomocysteine  (cytosol)

Toluene degradation
1. 4-Methylmuconolactone lyase (decyclizing) (rxn03612), EC 5.5.1.1
   4-Methylmuconolactone <=> H+ + 3-Methyl-cis,cis-muconate  (cytosol)

Chlorocyclohexane and chlorobenzene degradation
1. rxn03691, EC 5.5.1.1
   H+ + 3-Chloro-cis,cis-muconate <=> CO2 + Cl- + Protoanemonin  (cytosol)

Styrene degradation
1. AMID5 (rxn03839), EC 3.5.1.4
   H2O + Acrylamide => NH3 + Acrylate  (cytosol)
2. phenylacetonitrile aminohydrolase (rxn07645), EC 3.5.5.1
   NH3 + PACT => 2 H2O + H+ + Benzyl cyanide  (cytosol)

Butirosin and neomycin biosynthesis
1. FMNH2:NAD+ oxidoreductase (rxn03974), EC 1.5.1.29
   NADH + FMN + H+ => NAD + FMNH2  (cytosol)
2. FMNH2:NADP+ oxidoreductase (rxn03975), EC 1.5.1.29
   NADPH + FMN + H+ => NADP + FMNH2  (cytosol)

superpathway of ergosterol biosynthesis I
1. Squalene synthase (rxn04147), EC 2.5.1.21
   NADPH + H+ + 2 Farnesyldiphosphate => NADP + 2 PPi + Supraene  (cytosol)

Biosynthesis of ansamycins
1. sedoheptulose-7-phosphate:D-glyceraldehyde-3-phosphate (rxn04443), EC 2.2.1.1
   ribose-5-phosphate + Aminofructose 6-phosphate => Sedoheptulose7-phosphate + Iminoerythrose 4-phosphate  (cytosol)

Bisphenol degradation
1. aryl-ester hydrolase (rxn04702), EC 3.1.1.2
   Acetate + Quinol => H2O + 4-Hydroxyphenylacetate  (cytosol)

Naphthalene degradation
1. alcohol:NAD+ oxidoreductase (rxn04726), EC 1.1.1.1
   NADH + H+ + 1-Naphthaldehyde => NAD + 1-Naphthalenemethanol  (cytosol)
2. alcohol:NAD+ oxidoreductase (rxn04736), EC 1.1.1.1
   NADH + H+ + 2-Naphthaldehyde => NAD + (2-Naphthyl)methanol  (cytosol)

Metabolism of xenobiotics by cytochrome P450
1. 1,2-Dihydronaphthalene-1,2-diol dehydrogenase (rxn04822), EC 1.3.1.20
   NADP + 1,2-Dihydronaphthalene-1,2-diol => NADPH + H+ + 1,2-Naphthalenediol  (cytosol)

colanic acid building blocks biosynthesis
1. rxn04865, EC 1.1.1.271
   GDP-4-dehydro-D-rhamnose <=> GDP-4-keto-6-L-deoxygalactose  (cytosol)

adenosylcobalamin biosynthesis II (aerobic)
1. S-adenosyl-L-methionine:precorrin-1 C-methyltransferase (rxn05006), EC 2.1.1.107
   S-Adenosyl-homocysteine + H+ + Precorrin 2 => S-Adenosyl-L-methionine + Precorrin 1  (cytosol)
2. S-adenosyl-L-methionine:uroporphyrinogen-III C-methyltransferase (rxn05005), EC 2.1.1.107
   S-Adenosyl-homocysteine + H+ + Precorrin 1 => S-Adenosyl-L-methionine + UroporphyrinogenIII  (cytosol)

kojibiose degradation
1. 2-alpha-D-glucosyl-D-glucose:phosphate beta-D-glucosyltransferase (rxn05025), EC 2.4.1.230
   Phosphate + H+ + 2-alpha-D-Glucosyl-D-glucose <=> D-Glucose + beta-D-Glucose 1-phosphate  (cytosol)

Sesquiterpenoid and triterpenoid biosynthesis
1. squalene mutase (cyclizing) (rxn05070), EC 5.4.99.17
   Supraene => Diploptene  (cytosol)
2. squalene mutase (cyclizing) (rxn05071), EC 5.4.99.17
   H2O + Supraene => 22-Hopanol  (cytosol)

long-chain fatty acid activation
1. fatty-acid--CoA ligase (tetradecanoate) (rxn05736), EC 6.2.1.3
   ATP + CoA + H+ + Myristic acid => PPi + AMP + Myristoyl-CoA  (cytosol)

Fatty Acid Degradation
1. primary_alcohol:NAD+ oxidoreductase (rxn05871), EC 1.1.1.1, 1.1.1.71
   NADH + H+ + RCHO => NAD + 1-Alcohol  (cytosol)
2. Rubredoxin:NAD+ oxidoreductase (rxn06071), EC 1.18.1.1, 1.18.1.4
   NAD + Reduced rubredoxin <=> NADH + H+ + Oxidized rubredoxin  (cytosol)

hydrogen oxidation II (aerobic, NAD)
1. Hydrogen:NAD+ oxidoreductase (rxn05887), EC 1.12.1.2
   NAD + H2 => NADH + H+  (cytosol)

N-Glycan biosynthesis
1. GDPmannose:dolichyl-phosphate O-beta-D-mannosyltransferase (rxn05918), EC 2.4.1.83
   GDP-mannose + Dolichyl phosphate <=> GDP + Dolichyl phosphate D-mannose  (cytosol)

Ether lipid metabolism
1. Acetyl-CoA:1-alkyl-sn-glycero-3-phosphate 2-O-acetyltransferase (rxn06664), EC 2.3.1.51
   Acyl-CoA + 1-Alkyl-sn-glycero-3-phosphate => CoA + 2-Acyl-1-alkyl-sn-glycero-3-phosphate  (cytosol)

Salmonella enterica serotype O:4 O antigen biosynthesis (group B1)
1. CDPabequose:D-mannosyl-L-rhamnosyl-D-galactose-1-diphospholipid (rxn06733), EC 2.4.1.60
   CDP-abequose + D-Mannosyl-L-rhamnosyl-D-galactose-1-diphospholipid <=> CDP + D-Abequosyl-D-mannosyl-rhamnosyl-D-galactose-1-diphospholipid  (cytosol)

Glycosphingolipid biosynthesis - ganglio series
1. N-Acetyl-D-galactosaminyl-(N-acetylneuraminyl)-D-galactosyl-D- (rxn06737), EC 3.2.1.52
   H2O + GM2 => N-Acetyl-D-chondrosamine + GM3  (cytosol)

hydrogen oxidation III (anaerobic, NADP)
1. hydrogen:NADP+ oxidoreductase (rxn07200), EC 1.12.1.2
   NADP + H2 => NADPH + H+  (cytosol)

UREA CYCLE
1. rxn07456, EC 6.3.5.5
   2 ATP + NH3 + H2CO3 => 2 ADP + Phosphate + H+ + Carbamoylphosphate  (cytosol)

vancomycin resistance I
1. D-Ala-D-Ala dipeptidase (rxn07466), EC 3.4.13.22, 3.4.17.14
   H2O + Ala-Ala <=> 2 D-Alanine  (cytosol)

Biosynthesis of unsaturated fatty acids
1. rxn07573, EC 1.1.1.-
   NADPH + H+ + 3-Oxostearoyl-CoA => NADP + 3-Hydroxystearoyl-CoA  (cytosol)

Fluorobenzoate degradation
1. 4-fluoromuconolactone lyase (decyclizing) (rxn07904), EC 5.5.1.1
   H+ + 3-Fluoro-cis,cis-muconate <=> 4-Fluoromuconolactone  (cytosol)

heptadecane biosynthesis
1. acyl-[acyl-carrier-protein] synthetase  (n-C18:0) (rxn08019), EC 6.2.1.20
   ATP + H+ + ocdca + ACP <=> PPi + AMP + Octadecanoyl-ACP  (cytosol)

9-decynoate biosynthesis
1. acyl-[acyl-carrier-protein] synthetase  (n-C10:0) (rxn08021), EC 6.2.1.20
   ATP + H+ + Decanoate + ACP <=> PPi + AMP + Decanoyl-ACP  (cytosol)

superpathway of fatty acid biosynthesis II (plant)
1. enoyl-[acyl-carrier-protein] reductase (NADH) (n-C16:0) (rxn08392), EC 1.3.1.9
   NADH + H+ + (2E)-Hexadecenoyl-[acp] => NAD + Palmitoyl-ACP  (cytosol)
2. fatty-acyl-ACP hydrolase (rxn08436), EC 3.1.2.14
   H2O + Palmitoyl-ACP => H+ + Palmitate + ACP  (cytosol)

superpathway of branched chain amino acid biosynthesis
1. ketol-acid reductoisomerase (2-Acetolactate) (rxn08764), EC 1.1.1.86
   NADPH + H+ + 2-Aceto-2-hydroxybutanoate => NADP + 2,3-Dihydroxy-3-methylvalerate  (cytosol)

superpathway of phospholipid biosynthesis I (bacteria)
1. stearoyl-glycerol-3-phosphate O-acyltransferase (rxn10204), EC 2.3.1.15
   Glycerol-3-phosphate + strcoa => CoA + 1-octadecanoyl-sn-glycerol 3-phosphate  (cytosol)

Flavone and flavonol biosynthesis
1. beta-D-glucuronoside glucuronosohydrolase (rxn11513), EC 3.2.1.31
   H2O + Luteolin 7-O-[beta-D-glucuronosyl-(1->2)-beta-D-glucuronide]-4'-O-beta-D- glucuronide => Glucuronate + Luteolin 7-O-beta-D-diglucuronide  (cytosol)

Phosphonate and phosphinate metabolism
1. acetyl-CoA:demethylphosphinothricin N-acetyltransferase (rxn14043), EC 2.3.1.-, 2.3.1.183
   Acetyl-CoA + Demethylphosphinothricin <=> CoA + N-Adpt  (cytosol)

sulfide oxidation III (persulfide dioxygenase)
1. S-sulfanylglutathione:oxygen oxidoreductase (rxn14050), EC 1.13.11.18
   H2O + O2 + S-Sulfanylglutathione => GSH + Sulfite  (cytosol)

Chloroalkane and chloroalkene degradation
1. trans-3-Chloro-2-propene-1-ol:NAD+ oxidoreductase (rxn14054), EC 1.1.1.1
   NAD + trans-3-Chloro-2-propene-1-ol <=> NADH + H+ + 3-Chloroallyl aldehyde  (cytosol)
2. cis-3-Chloro-2-propene-1-ol:NAD+ oxidoreductase (rxn14089), EC 1.1.1.1
   NAD + cis-3-Chloro-2-propene-1-ol <=> NADH + H+ + cis-3-Chloroallyl aldehyde  (cytosol)

ketogluconate metabolism
1. 2-dehydro-L-idonate:NADP+ 5-oxidoreductase (rxn14063), EC 1.1.1.274
   NADP + L-Sorbosonate <=> NADPH + H+ + 2,5-diketo-D-gluconate  (cytosol)

ATP biosynthesis
1. ATP synthase (four protons for one ATP) (periplasm) (rxn08173), EC 3.6.3.14, 7.1.2.2
   ADP [cytosol] + Phosphate [cytosol] + 4 H+ [extracellularC] => H2O [cytosol] + ATP [cytosol] + 3 H+ [cytosol]

L-leucine degradation I
1. 4-Methyl-2-oxopentanoate:NAD+ oxidoreductase (rxn01207_1), EC 1.2.1.25
   ADP + Phosphate + Isovaleryl-CoA => ATP + CoA + Isovaleric acid  (cytosol)